Organism: Actinidia chinensis
Source: MapMan bin assignment (PLAZA 5.0)

Genes assigned to this bin (2):
- Actinidia12544
- Actinidia07498

MapMan bin: DNA damage response > homologous recombination repair (HR) > Smc5-Smc6 complex > NSE2-SMC5-SMC6 subcomplex > SUMO-ligase component HYP2/NSE2
Identifier: 14.3.6.1.3
Parent bin: DNA damage response > homologous recombination repair (HR) > Smc5-Smc6 complex > NSE2-SMC5-SMC6 subcomplex
